Pathway: Cysteine and methionine metabolism - Micropterus salmoides (largemouth bass)
KEGG pathway msam00270
Organism: Micropterus salmoides (largemouth bass) (Eukaryotes > Animals > Fishes > other Teleostei)
Derived from the reference map by orthology, which does not show that the pathway is active here.
Class: Metabolism > Amino acid metabolism

Cysteine and methionine are sulfur-containing amino acids. Cysteine is synthesized from serine through different pathways in different organism groups. In bacteria and plants, cysteine is converted from serine (via acetylserine) by transfer of hydrogen sulfide. In animals, methionine-derived homocysteine is used as sulfur source and its condensation product with serine (cystathionine) is converted to cysteine. Cysteine is metabolized to pyruvate in multiple routes. Methionine is an essential amino acid, which animals cannot synthesize. In bacteria and plants, methionine is synthesized from aspartate. S-Adenosylmethionine (SAM), synthesized from methionine and ATP, is a methyl group donor in many important transfer reactions including DNA methylation for regulation of gene expression. SAM may also be used to regenerate methionine in the methionine salvage pathway.

## Methionine salvage pathway (module M00034, complete in this genome)
1. L-Methionine => S-Adenosyl-L-methionine. Orthophosphate + Diphosphate + S-Adenosyl-L-methionine <=> ATP + L-Methionine + H2O (R00177, EC 2.5.1.6). Catalysed by S-adenosylmethionine synthetase: mat2ab (119891393), mat2b (119895600), mat2aa (119914168), mat2al (119914621), mat1a (119917181), 119917802.
2. S-Adenosyl-L-methionine => S-Adenosylmethioninamine. S-Adenosyl-L-methionine + H+ <=> S-Adenosylmethioninamine + CO2 (R00178, EC 4.1.1.50). Catalysed by S-adenosylmethionine decarboxylase: amd1 (119903314).
3. S-Adenosylmethioninamine => 5'-Methylthioadenosine. S-Adenosylmethioninamine + Putrescine <=> 5'-Methylthioadenosine + Spermidine (R01920, EC 2.5.1.16). Catalysed by spermidine synthase: srm (119905866), 119905867.
4. 5'-Methylthioadenosine => 5-Methylthio-D-ribose. Reaction R01401. No gene is listed for this step.
5. 5-Methylthio-D-ribose => S-Methyl-5-thio-D-ribose 1-phosphate. Reaction R04143. No gene is listed for this step.
* Alternative to steps 4-5: 5'-Methylthioadenosine => S-Methyl-5-thio-D-ribose 1-phosphate. 5'-Methylthioadenosine + Orthophosphate <=> Adenine + S-Methyl-5-thio-D-ribose 1-phosphate (R01402, EC 2.4.2.28). Catalysed by 5'-methylthioadenosine phosphorylase: mtap (119898941); purine-nucleoside/S-methyl-5'-thioadenosine phosphorylase / adenosine deaminase: lacc1 (119903765).
6. S-Methyl-5-thio-D-ribose 1-phosphate <=> S-Methyl-5-thio-D-ribulose 1-phosphate (R04420, EC 5.3.1.23). Catalysed by methylthioribose-1-phosphate isomerase: 119899532.
7. S-Methyl-5-thio-D-ribulose 1-phosphate => 2,3-Diketo-5-methylthiopentyl-1-phosphate. S-Methyl-5-thio-D-ribulose 1-phosphate <=> 2,3-Diketo-5-methylthiopentyl-1-phosphate + H2O (R07392, EC 4.2.1.109). Catalysed by methylthioribulose-1-phosphate dehydratase: 119890313.
8. 2,3-Diketo-5-methylthiopentyl-1-phosphate => 2-Hydroxy-3-keto-5-methylthiopentenyl-1-phosphate. Reaction R07393. No gene is listed for this step.
9. 2-Hydroxy-3-keto-5-methylthiopentenyl-1-phosphate => 1,2-Dihydroxy-5-(methylthio)pent-1-en-3-one. Reaction R07394. No gene is listed for this step.
* Alternative to steps 8-9: 2,3-Diketo-5-methylthiopentyl-1-phosphate => 1,2-Dihydroxy-5-(methylthio)pent-1-en-3-one. 2,3-Diketo-5-methylthiopentyl-1-phosphate + H2O <=> 1,2-Dihydroxy-5-(methylthio)pent-1-en-3-one + Orthophosphate (R07395, EC 3.1.3.77). Catalysed by enolase-phosphatase E1: enoph1 (119914623).
10. 1,2-Dihydroxy-5-(methylthio)pent-1-en-3-one => 4-Methylthio-2-oxobutanoic acid. 1,2-Dihydroxy-5-(methylthio)pent-1-en-3-one + Oxygen <=> 4-Methylthio-2-oxobutanoic acid + Formate (R07364, EC 1.13.11.54). Catalysed by 1,2-dihydroxy-3-keto-5-methylthiopentene dioxygenase: adi1 (119910954).
11. 4-Methylthio-2-oxobutanoic acid => L-Methionine. 4-Methylthio-2-oxobutanoic acid + L-Glutamate <=> L-Methionine + 2-Oxoglutarate (R07396, EC 2.6.1.5). Catalysed by tyrosine aminotransferase: tat (119893226).

## Methionine degradation (module M00035, complete in this genome)
1. L-Methionine => S-Adenosyl-L-methionine. Reaction R00177 (mat2ab, mat2b, mat2aa, mat2al, mat1a, 119917802), as in step 1 of module M00034.
2. S-Adenosyl-L-methionine => S-Adenosyl-L-homocysteine. S-Adenosyl-L-methionine + DNA cytosine <=> S-Adenosyl-L-homocysteine + 5-Methylcytosine in DNA (R04858, EC 2.1.1.37). Catalysed by DNA (cytosine-5)-methyltransferase 1: dnmt1 (119908291); DNA (cytosine-5)-methyltransferase 3: 119908932, dnmt3ab (119910482); DNA (cytosine-5)-methyltransferase 3B: dnmt3bb.1 (119905217), dnmt3ba (119905654), 119906100.
3. S-Adenosyl-L-homocysteine => L-Homocysteine. S-Adenosyl-L-homocysteine + H2O <=> Adenosine + L-Homocysteine (R00192, EC 3.13.2.1). Catalysed by adenosylhomocysteinase: ahcy (119885889), 119886294, 119894341, ahcyl1 (119905990), ahcyl2b (119917955).
4. L-Serine + L-Homocysteine => L-Cystathionine. L-Serine + L-Homocysteine <=> L-Cystathionine + H2O (R01290, EC 4.2.1.22). Catalysed by cystathionine beta-synthase: cbsb (119903488), 119903997.

## Further reactions
* L-Cystathionine => L-Homocysteine. L-Cystathionine + H2O <=> L-Homocysteine + Ammonia + Pyruvate (R01286, EC 4.4.1.13). Catalysed by kynurenine---oxoglutarate transaminase / cysteine-S-conjugate beta-lyase / glutamine---phenylpyruvate transaminase: 119906512, kyat1 (119914413).
* L-Homocysteine => L-Methionine. 5-Methyltetrahydrofolate + L-Homocysteine <=> Tetrahydrofolate + L-Methionine (R00946, EC 2.1.1.13). Catalysed by 5-methyltetrahydrofolate--homocysteine methyltransferase: mtr (119916004).
* L-Cystathionine <=> L-Cysteine. L-Cystathionine + H2O <=> L-Cysteine + Ammonia + 2-Oxobutanoate (R01001, EC 4.4.1.1). Catalysed by cystathionine gamma-lyase: 119900609, 119900615.
* 4-Methylthio-2-oxobutanoic acid => L-Methionine. L-Methionine + H2O + Oxygen <=> 4-Methylthio-2-oxobutanoic acid + Ammonia + Hydrogen peroxide (R00648, EC 1.4.3.2). Catalysed by L-amino-acid oxidase: il4i1 (119882627), 119896366, 119912615, 119912745, 119918947, 119918948.
* S-Adenosyl-L-methionine => S-Adenosyl-L-homocysteine. S-Adenosyl-L-methionine + Glycine <=> S-Adenosyl-L-homocysteine + Sarcosine (R00367, EC 2.1.1.20). Catalysed by glycine N-methyltransferase: gnmt (119910871).
* S-Adenosylmethioninamine => 5'-Methylthioadenosine. S-Adenosylmethioninamine + Spermidine <=> 5'-Methylthioadenosine + Spermine (R02869, EC 2.5.1.22). Catalysed by spermine synthase: sms (119895376).
* 1,2-Dihydroxy-5-(methylthio)pent-1-en-3-one => 3-(Methylthio)propanoate. 1,2-Dihydroxy-5-(methylthio)pent-1-en-3-one + Oxygen <=> 3-(Methylthio)propanoate + Formate + CO (R07363, EC 1.13.11.53). Catalysed by 1,2-dihydroxy-3-keto-5-methylthiopentene dioxygenase: adi1.
* L-Homocysteine => L-Methionine. Betaine + L-Homocysteine <=> N,N-Dimethylglycine + L-Methionine (R02821, EC 2.1.1.5). Catalysed by betaine-homocysteine S-methyltransferase: 119891844, bhmt (119914971).
* L-Homocysteine => L-Methionine. S-Methyl-L-methionine + L-Homocysteine <=> 2 L-Methionine (R11063, EC 2.1.1.10). Catalysed by homocysteine S-methyltransferase: zgc:172121 (119901151).
* 2-Oxobutanoate <=> (S)-2-Aminobutanoate. (S)-2-Aminobutanoate + 2-Oxoglutarate <=> 2-Oxobutanoate + L-Glutamate (R10991, EC 2.6.1.42). Catalysed by branched-chain amino acid aminotransferase: bcat2 (119894076), bcat1 (119918112).
* (S)-2-Aminobutanoate => gamma-L-Glutamyl-L-2-aminobutyrate. ATP + L-Glutamate + (S)-2-Aminobutanoate <=> ADP + Orthophosphate + gamma-L-Glutamyl-L-2-aminobutyrate (R10993, EC 6.3.2.2). Catalysed by glutamate---cysteine ligase catalytic subunit: gclc (119917341); glutamate---cysteine ligase regulatory subunit: gclm (119900737).
* gamma-L-Glutamyl-L-2-aminobutyrate => Ophthalmate. ATP + gamma-L-Glutamyl-L-2-aminobutyrate + Glycine <=> ADP + Orthophosphate + Ophthalmate (R10994, EC 6.3.2.3). Catalysed by glutathione synthase: gss (119905734).
* 2-Oxobutanoate <=> (S)-2-Aminobutanoate. L-Alanine + 2-Oxobutanoate <=> Pyruvate + (S)-2-Aminobutanoate (R10992, EC 2.6.1.44). Catalysed by alanine-glyoxylate transaminase / (R)-3-amino-2-methylpropionate-pyruvate transaminase: agxt2 (119914033).
* L-Cysteine <=> Pyruvate. L-Cysteine + H2O <=> Hydrogen sulfide + Pyruvate + Ammonia (R00782, EC 4.4.1.1, 4.4.1.13). Catalysed by kynurenine---oxoglutarate transaminase / cysteine-S-conjugate beta-lyase / glutamine---phenylpyruvate transaminase: 119906512, kyat1; cystathionine gamma-lyase: 119900609, 119900615.
* L-Cysteine => 3-Sulfino-L-alanine. L-Cysteine + Oxygen <=> 3-Sulfino-L-alanine (R00893, EC 1.13.11.20). Catalysed by cysteine dioxygenase: cdo1 (119891642).
* 3-Sulfino-L-alanine => 3-Sulfinylpyruvate. 3-Sulfino-L-alanine + 2-Oxoglutarate <=> 3-Sulfinylpyruvate + L-Glutamate (R02619, EC 2.6.1.1). Catalysed by aspartate aminotransferase, cytoplasmic: got1l1 (119891996), 119898188, got1 (119917270); aspartate aminotransferase, mitochondrial: 119890997.
* Mercaptopyruvate => 3-Mercaptolactate. 3-Mercaptolactate + NAD+ <=> Mercaptopyruvate + NADH + H+ (R03104, EC 1.1.1.27). Catalysed by L-lactate dehydrogenase: 119893346, ldha (119893618), 119908303, ldhba (119918237).
* Mercaptopyruvate => Pyruvate. Mercaptopyruvate + Thioredoxin <=> Hydrogen sulfide + Pyruvate + Thioredoxin disulfide (R03105, EC 2.8.1.2). Catalysed by thiosulfate/3-mercaptopyruvate sulfurtransferase: mpst (119885434), 119898626.
* L-Cysteine <=> Mercaptopyruvate. L-Cysteine + 2-Oxoglutarate <=> Mercaptopyruvate + Glutamate (R00896, EC 2.6.1.1). Catalysed by aspartate aminotransferase, cytoplasmic: got1l1, 119898188, got1; aspartate aminotransferase, mitochondrial: 119890997.
* L-Cysteate <=> 3-Sulfopyruvate. L-Cysteate + 2-Oxoglutarate <=> 3-Sulfopyruvate + L-Glutamate (R02433, EC 2.6.1.1). Catalysed by aspartate aminotransferase, cytoplasmic: got1l1, 119898188, got1; aspartate aminotransferase, mitochondrial: 119890997.
* L-Cystine => Thiocysteine. L-Cystine + H2O <=> Pyruvate + Ammonia + Thiocysteine (R02408, EC 4.4.1.1, 4.4.1.13). Catalysed by kynurenine---oxoglutarate transaminase / cysteine-S-conjugate beta-lyase / glutamine---phenylpyruvate transaminase: 119906512, kyat1; cystathionine gamma-lyase: 119900609, 119900615.
* L-Serine => Dehydroalanine. L-Serine <=> Dehydroalanine + H2O (R00590, EC 4.3.1.17). Catalysed by L-serine/L-threonine ammonia-lyase: 119892499, sdsl (119910965).
* O-Phospho-L-serine <=> 3-Phosphonooxypyruvate. O-Phospho-L-serine + 2-Oxoglutarate <=> 3-Phosphonooxypyruvate + L-Glutamate (R04173, EC 2.6.1.52). Catalysed by phosphoserine aminotransferase: psat1 (119892370).
* 3-Phosphonooxypyruvate <=> 3-Phospho-D-glycerate. 3-Phospho-D-glycerate + NAD+ <=> 3-Phosphonooxypyruvate + NADH + H+ (R01513, EC 1.1.1.95). Catalysed by D-3-phosphoglycerate dehydrogenase / 2-oxoglutarate reductase: phgdh (119904085).
* (2R)-3-Sulfolactate <=> 3-Sulfopyruvate. (2R)-3-Sulfolactate + NAD+ <=> 3-Sulfopyruvate + NADH + H+ (R07136, EC 1.1.1.37). Catalysed by malate dehydrogenase: 119915315, 119915358, mdh1ab (119917046); malate dehydrogenase: mdh2 (119897930).

## Compounds on the reference map, across all species
S-Adenosyl-L-methionine; S-Adenosyl-L-homocysteine; Pyruvate; L-Alanine; L-Aspartate; Glutathione; Sulfate; L-Serine; L-Methionine; Sulfite; L-Cysteine; 2-Oxobutanoate; L-Homocysteine; 5'-Methylthioadenosine; 3-Phospho-D-glycerate; L-Homoserine; Hydrogen sulfide; Methanethiol; L-Aspartate 4-semialdehyde; L-Cystine; L-Cysteate; 3-Sulfino-L-alanine; D-Cysteine; Mercaptopyruvate; O-Acetyl-L-serine; O-Phospho-L-serine; O-Acetyl-L-homoserine; O-Phospho-L-homoserine; O-Succinyl-L-homoserine; S-Adenosylmethioninamine; 4-Methylthio-2-oxobutanoic acid; 1-Aminocyclopropane-1-carboxylate; L-Homocystine; Thiocysteine; Dehydroalanine; L-Cystathionine; (S)-2-Aminobutanoate; L-Methionine S-oxide; 4-Phospho-L-aspartate; 5-Methylthio-D-ribose; N-Formylmethionine; 3-Phosphonooxypyruvate; S-Inosyl-L-homocysteine; S-Ribosyl-L-homocysteine; S-Methyl-5-thio-D-ribose 1-phosphate; S-Methyl-5-thio-D-ribulose 1-phosphate; Nicotianamine; Aminoacyl-L-methionine; S-Glutathionyl-L-cysteine; 3-Sulfinylpyruvate; 3-Sulfopyruvate; 3-Mercaptolactate; S-Sulfo-L-cysteine; Ethylene; 3-(Methylthio)propanoate; Sulfur dioxide; 1-Deoxy-D-xylulose 5-phosphate; HSO3-; (S)-3-Sulfolactate; (2R)-3-Sulfolactate; 1,2-Dihydroxy-5-(methylthio)pent-1-en-3-one; 2,3-Diketo-5-methylthiopentyl-1-phosphate; 2-Hydroxy-3-keto-5-methylthiopentenyl-1-phosphate; N-Acyl-L-homoserine lactone; 5'-S-Methyl-5'-thioinosine; gamma-L-Glutamyl-L-2-aminobutyrate; Ophthalmate; S-Methyl-1-thio-D-xylulose 5-phosphate

## Modules complete in this genome
* Methionine degradation (M00035)
* Methionine salvage pathway (M00034)
* Cysteine biosynthesis, homocysteine + serine => cysteine (M00338)

## Related pathways
* Glycolysis / Gluconeogenesis; Alanine, aspartate and glutamate metabolism; Glycine, serine and threonine metabolism; Valine, leucine and isoleucine biosynthesis; Taurine and hypotaurine metabolism; Glutathione metabolism; Pyruvate metabolism; Propanoate metabolism; Pantothenate and CoA biosynthesis; Terpenoid backbone biosynthesis; Sulfur metabolism
